Lipoprotein biosynthesis (signal peptide cleavage) in Roseovarius litoreus

Class: Protein modification. Proteins placed by automatic annotation (unreviewed entries).

Other members. Genes: lspA (SAMN05443432_10926, A0A1M7JPU3)
